Nitrogen metabolism - Anoxybacillus sp. PDR2
KEGG pathway and00910
Organism: Anoxybacillus sp. PDR2 (Prokaryotes > Bacteria > Bacilli > Anoxybacillus)
Genes are placed on KEGG's reference pathway by orthology. The organism may not use every step.
Class: Metabolism > Energy metabolism

Reactions:
Nitrite => Ammonia. Ammonia + 2 H2O + 6 Oxidized ferredoxin <=> Nitrite + 6 Reduced ferredoxin + 6 H+ (R00790, EC 1.7.7.1). Catalysed by ferredoxin-nitrite reductase: GRQ40_02550.
Ammonia => L-Glutamine. ATP + L-Glutamate + Ammonia <=> ADP + Orthophosphate + L-Glutamine (R00253, EC 6.3.1.2). Catalysed by glutamine synthetase: glnA (GRQ40_07310), glnA (GRQ40_09565).
L-Glutamate <=> Ammonia. L-Glutamate + NAD+ + H2O <=> 2-Oxoglutarate + Ammonia + NADH + H+ (R00243, EC 1.4.1.2). Catalysed by glutamate dehydrogenase: GRQ40_11970.
L-Glutamate <=> Ammonia. L-Glutamate + NADP+ + H2O <=> 2-Oxoglutarate + Ammonia + NADPH + H+ (R00248, EC 1.4.1.13). Catalysed by glutamate synthase (NADPH) large chain: GRQ40_03025, gltB (GRQ40_07790); glutamate synthase (NADPH) small chain: gltD (GRQ40_07795).
L-Glutamine => L-Glutamate. 2 L-Glutamate + NADP+ <=> L-Glutamine + 2-Oxoglutarate + NADPH + H+ (R00114, EC 1.4.1.13). Catalysed by glutamate synthase (NADPH) large chain: GRQ40_03025, gltB; glutamate synthase (NADPH) small chain: gltD.
CO2 => HCO3-. HCO3- + H+ <=> CO2 + H2O (R10092, EC 4.2.1.1). Catalysed by carbonic anhydrase: GRQ40_10605, GRQ40_14995.
2-Nitropropane => Nitrite. Ethylnitronate + Oxygen + Reduced FMN <=> Acetaldehyde + Nitrite + FMN + H2O (R00025, EC 1.13.12.16). Catalysed by nitronate monooxygenase: GRQ40_08075.
Nitrile => Ammonia. Nitrile + 2 H2O <=> Carboxylate + Ammonia (R00540, EC 3.5.5.1). Catalysed by nitrilase: GRQ40_05100.
